Organism: Sinirhodobacter HNIBRBA609, genome GCF_027594485.1 (Alphaproteobacteria); 4 of 6 orthologous groups of one pathway present.

- PpsA, Phosphoenolpyruvate synthase/pyruvate phosphate dikinase (COG0574; EC 2.7.9.1;EC 2.7.9.2): O5O51_RS05085 (WP_301654791.1, 796 aa), O5O51_RS11170 (WP_218628447.1, 847 aa)
- PckA, Phosphoenolpyruvate carboxykinase, ATP-dependent (COG1866; EC 4.1.1.49): O5O51_RS02580 (WP_218630509.1, 532 aa)
- Fbp, Fructose-1,6-bisphosphatase (COG0158; EC 3.1.3.11): O5O51_RS05395 (WP_301654823.1, 335 aa), O5O51_RS07640 (WP_301655051.1, 328 aa)
- SuhB, Archaeal fructose-1,6-bisphosphatase (COG0483; EC 3.1.3.11): O5O51_RS00710 (WP_301654352.1, 265 aa), O5O51_RS01980 (WP_218630620.1, 263 aa), O5O51_RS05780 (WP_218629368.1, 273 aa)
Not found in this genome: PckG (COG1274), FbpC (COG3855)

Pathway or system: Gluconeogenesis.
